Nucleotide Salvage Pathway in Pseudoalteromonas ulvae TC14
Subsystem of EMBL GEMs Pseudoalteromonas ulvae TC14, a genome-scale metabolic model of Pseudoalteromonas ulvae TC14. It holds 109 reactions and 64 genes.
The model file names no subsystems; reactions are grouped by the subsystem or pathway that their identifiers have in BiGG, VMH, KEGG or MetaCyc, so a group may be only a fragment of its pathway.

1. Adenylate kinase (ADK1), EC 2.7.4.3
   AMP + ATP <=> 2 ADP  (cytosol)
   Genes: WP_086743651.1

2. Adentylate kinase (GTP) (ADK3), EC 2.7.4.4
   AMP + GTP <=> ADP + GDP  (cytosol)
   Genes: WP_086743651.1

3. Adenylate cyclase (ADNCYC), EC 4.6.1.1
   ATP => CAMP + Diphosphate  (cytosol)
   Genes: WP_086742563.1 or WP_086743256.1 or WP_086743374.1

4. 3',5'-cyclic-nucleotide phosphodiesterase (PDE1), EC 3.1.4.53
   CAMP + H2O => AMP + H+  (cytosol)
   Genes: WP_086742461.1 or WP_086745380.1 or WP_086745757.1

5. Ap4A synthetase (AP4AS), EC 2.7.7
   2 ATP + H+ => P1,P4-Bis(5'-adenosyl) tetraphosphate + Diphosphate  (cytosol)
   Genes: WP_086742586.1

6. Ap4A hydrolase (AP4AH), EC 3.6.1.41
   P1,P4-Bis(5'-adenosyl) tetraphosphate + H2O => 2 ADP + 2 H+  (cytosol)
   Genes: WP_086744412.1

7. ATP amine hydrolysis (spontaneous) (ATPHs), EC 3.5.4.18
   ATP + H+ + H2O => ITP + Ammonium  (cytosol)
   Genes: none (spontaneous)

8. Adentylate kinase (ITP) (ADK4)
   AMP + ITP <=> ADP + IDP  (cytosol)
   Genes: WP_086743651.1

9. Nucleoside-triphosphatase (ITP) (NTP10), EC 3.6.1.5
   H2O + ITP => H+ + IDP + Phosphate  (cytosol)
   Genes: WP_086743036.1 or WP_086744248.1

10. Nucleoside triphosphate pyrophosphorylase (itp) (NTPP9), EC 3.6.1.8
   H2O + ITP => H+ + IMP + Diphosphate  (cytosol)
   Genes: WP_086744460.1

11. 5'-nucleotidase (IMP) (NTD11), EC 3.1.3.5
   H2O + IMP => Inosine + Phosphate  (cytosol)
   Genes: WP_086742161.1 or WP_086744404.1

12. Insosine kinase (INSK), EC 2.7.1.73
   ATP + Inosine => ADP + H+ + IMP  (cytosol)
   Genes: WP_086744668.1

13. Purine-nucleoside phosphorylase (Inosine) (PUNP5), EC 2.4.2.15
   Inosine + Phosphate <=> Hypoxanthine + Alpha-D-Ribose 1-phosphate  (cytosol)
   Genes: WP_086745560.1

14. Purine-nucleoside phosphorylase (Deoxyinosine) (PUNP6), EC 2.4.2.4
   Deoxyinosine + Phosphate <=> 2-Deoxy-D-ribose 1-phosphate + Hypoxanthine  (cytosol)
   Genes: WP_086745560.1

15. Deoxyuridine phosphorylase (DURIPP), EC 2.4.2.4
   Deoxyuridine + Phosphate <=> 2-Deoxy-D-ribose 1-phosphate + Uracil  (cytosol)
   Genes: WP_086745560.1

16. Purine-nucleoside phosphorylase (Deoxyadenosine) (PUNP2), EC 2.4.2.1
   Deoxyadenosine + Phosphate <=> 2-Deoxy-D-ribose 1-phosphate + Adenine  (cytosol)
   Genes: WP_086745560.1

17. Purine-nucleoside phosphorylase (Deoxyguanosine) (PUNP4), EC 2.4.2.4
   Deoxyguanosine + Phosphate <=> 2-Deoxy-D-ribose 1-phosphate + Guanine  (cytosol)
   Genes: WP_086745560.1

18. Thymidine phosphorylase (TMDPP), EC 2.4.2.4
   Phosphate + Thymidine <=> 2-Deoxy-D-ribose 1-phosphate + Thymine  (cytosol)

19. Purine-nucleoside phosphorylase (Guanosine) (PUNP3), EC 2.4.2.15
   Guanosine + Phosphate <=> Guanine + Alpha-D-Ribose 1-phosphate  (cytosol)
   Genes: WP_086745560.1

20. Purine-nucleoside phosphorylase (Adenosine) (PUNP1), EC 2.4.2.1
   Adenosine + Phosphate <=> Adenine + Alpha-D-Ribose 1-phosphate  (cytosol)
   Genes: WP_086745560.1

21. Adenine deaminase (ADD), EC 3.5.4.2
   Adenine + H+ + H2O => Hypoxanthine + Ammonium  (cytosol)
   Genes: WP_086743975.1

22. Adenine phosphoribosyltransferase (ADPT), EC 2.4.2.8
   Adenine + 5-Phospho-alpha-D-ribose 1-diphosphate => AMP + Diphosphate  (cytosol)
   Genes: WP_086743659.1

23. Purine-nucleoside phosphorylase (Xanthosine) (PUNP7), EC 2.4.2.1
   Phosphate + Xanthosine <=> Alpha-D-Ribose 1-phosphate + Xanthine  (cytosol)
   Genes: WP_086745560.1

24. Pyrimidine-nucleoside phosphorylase (uracil) (PYNP2r), EC 2.4.2.3
   Phosphate + Uridine <=> Alpha-D-Ribose 1-phosphate + Uracil  (cytosol)
   Genes: WP_086743990.1

25. Uracil phosphoribosyltransferase (UPPRT), EC 2.4.2.9
   5-Phospho-alpha-D-ribose 1-diphosphate + Uracil => Diphosphate + UMP  (cytosol)
   Genes: WP_086745213.1

26. 5'-nucleotidase (UMP) (NTD2), EC 3.1.3.5
   H2O + UMP => Phosphate + Uridine  (cytosol)
   Genes: WP_086742161.1 or WP_086743037.1 or WP_086744404.1 or WP_086746049.1

27. Uridine kinase (GTP:Uridine) (URIK2), EC 2.7.1.48
   GTP + Uridine => GDP + H+ + UMP  (cytosol)
   Genes: WP_086745562.1

28. UMP kinase (UMPK), EC 2.7.4.4
   ATP + UMP <=> ADP + UDP  (cytosol)
   Genes: WP_086743716.1 or WP_086745067.1

29. Xanthine dehydrogenase (XAND), EC 1.17.1.4
   H2O + NAD+ + Xanthine => H+ + NADH + Urate  (cytosol)

30. Cytosine deaminase (CSND), EC 3.5.4.1
   Cytosine + H+ + H2O => Ammonium + Uracil  (cytosol)
   Genes: WP_086744667.1

31. Cytidylate kinase (CMP) (CYTK1), EC 2.7.4.25
   ATP + CMP <=> ADP + CDP  (cytosol)
   Genes: WP_086745067.1

32. Nucleoside-diphosphate kinase (ATP:CDP) (NDPK3), EC 2.7.4.6
   ATP + CDP <=> ADP + CTP  (cytosol)
   Genes: WP_086743651.1 or WP_086744594.1

33. Nucleoside-triphosphatase (CTP) (NTP5), EC 3.6.1.5
   CTP + H2O => CDP + H+ + Phosphate  (cytosol)
   Genes: WP_086744248.1

34. Ribonucleoside-diphosphate reductase (CDP) (RNDR3), EC 1.17.4.1
   CDP + Reduced thioredoxin => DCDP + H2O + Oxidized thioredoxin  (cytosol)
   Genes: WP_086746013.1 or (WP_086745073.1 and WP_086745074.1) or (WP_086744480.1 and WP_086745073.1 and WP_086745074.1) or (WP_086745073.1 and WP_086745074.1 and WP_086746013.1)

35. Cytidylate kinase (dCMP) (CYTK2), EC 2.7.4.25
   ATP + DCMP <=> ADP + DCDP  (cytosol)
   Genes: WP_086745067.1

36. Nucleoside-diphosphate kinase (ATP:dCDP) (NDPK7), EC 2.7.4.6
   ATP + DCDP <=> ADP + DCTP  (cytosol)
   Genes: WP_086743651.1 or WP_086744594.1

37. DCTP deaminase (DCTPD), EC 3.5.4.13
   DCTP + H+ + H2O => DUTP + Ammonium  (cytosol)
   Genes: WP_086742285.1

38. Nucleoside-diphosphate kinase (ATP:dUDP) (NDPK6), EC 2.7.4.6
   ATP + DUDP <=> ADP + DUTP  (cytosol)
   Genes: WP_086743651.1 or WP_086744594.1

39. Nucleoside triphosphate pyrophosphorylase (dctp) (NTPP3), EC 3.6.1.65
   DCTP + H2O => DCMP + H+ + Diphosphate  (cytosol)
   Genes: WP_086744015.1

40. 5'-nucleotidase (dCMP) (NTD3), EC 3.1.3.89
   DCMP + H2O => Deoxycytidine + Phosphate  (cytosol)
   Genes: WP_086742161.1 or WP_086744404.1

41. Deoxycytidine deaminase (DCYTD), EC 3.5.4.5
   Deoxycytidine + H+ + H2O => Deoxyuridine + Ammonium  (cytosol)
   Genes: WP_086743553.1

42. Deoxyuridine kinase (ATP:Deoxyuridine) (DURIK1), EC 2.7.1.21
   ATP + Deoxyuridine => ADP + DUMP + H+  (cytosol)
   Genes: WP_086745483.1

43. 5'-nucleotidase (dUMP) (NTD1), EC 3.1.3.89
   DUMP + H2O => Deoxyuridine + Phosphate  (cytosol)
   Genes: WP_086742161.1 or WP_086743037.1 or WP_086744404.1 or WP_086746049.1

44. Thymidylate synthase (TMDS), EC 2.1.1.45
   DUMP + 5,10-Methylenetetrahydrofolate => 7,8-Dihydrofolate + DTMP  (cytosol)
   Genes: WP_086743917.1 or WP_086745085.1

45. DTMP kinase (DTMPK), EC 2.7.4.9
   ATP + DTMP <=> ADP + DTDP  (cytosol)
   Genes: WP_086742201.1

46. Nucleoside-diphosphate kinase (ATP:dTDP) (NDPK4), EC 2.7.4.6
   ATP + DTDP <=> ADP + DTTP  (cytosol)
   Genes: WP_086743651.1 or WP_086744594.1

47. Nucleoside triphosphate pyrophosphorylase (dttp) (NTPP7), EC 3.6.1.19
   DTTP + H2O => DTMP + H+ + Diphosphate  (cytosol)
   Genes: WP_086744015.1

48. 5'-nucleotidase (dTMP) (NTD5), EC 3.1.3.89
   DTMP + H2O => Phosphate + Thymidine  (cytosol)
   Genes: WP_086742161.1 or WP_086743037.1 or WP_086744404.1 or WP_086746049.1

49. Thymidine kinase (ATP:thymidine) (TMDK1), EC 2.7.1.21
   ATP + Thymidine => ADP + DTMP + H+  (cytosol)
   Genes: WP_086745483.1

50. Uridylate kinase (dUMP) (URIDK2r), EC 2.7.4.9
   ATP + DUMP <=> ADP + DUDP  (cytosol)
   Genes: WP_086743716.1

51. Nucleoside triphosphate pyrophosphorylase (ctp) (NTPP4), EC 3.6.1.8
   CTP + H2O => CMP + H+ + Diphosphate  (cytosol)
   Genes: WP_086744015.1

52. Ribonucleoside triphosphate reductase  CTP (RNTR3), EC 1.17.4.2
   CTP + Reduced thioredoxin => DCTP + H2O + Oxidized thioredoxin  (cytosol)
   Genes: WP_086744542.1

53. Ribonucleoside-triphosphate reductase (CTP) (flavodoxin) (RNTR3c)
   CTP + Flavodoxin (reduced) - obsolete => DCTP + H2O + Flavodoxin (oxidized) - obsolete  (cytosol)

54. Diguanylate cyclase (DGUNC)
   2 GTP => 2 Diphosphate + Cyclic diguanosine monophosphate  (cytosol)
   Genes: WP_086742464.1 or WP_086742718.1 or WP_086743145.1 or WP_086743202.1 or WP_086743286.1 or WP_086743552.1 or WP_086743648.1 or WP_086743777.1 or WP_086744171.1 or WP_086744172.1 or WP_086744376.1 or WP_086744382.1 or WP_086744425.1 or WP_086744559.1 or WP_086744632.1 or WP_086744715.1 or WP_086745509.1 or WP_086745637.1

55. GTP amine hydrolysis (spontaneous) (GTPHs)
   GTP + H+ + H2O => Ammonium + XTP  (cytosol)
   Genes: none (spontaneous)

56. Nucleoside triphosphate pyrophosphorylase (xtp) (NTPP11), EC 3.6.1.66
   H2O + XTP => H+ + Diphosphate + Xanthosine 5'-phosphate  (cytosol)
   Genes: WP_086744460.1

57. 5'-nucleotidase (XMP) (NTD10), EC 3.1.3.5
   H2O + Xanthosine 5'-phosphate => Phosphate + Xanthosine  (cytosol)
   Genes: WP_086742161.1 or WP_086744404.1

58. Guanylate cyclase (GUACYC), EC 4.6.1.2
   GTP => 3',5'-Cyclic GMP + Diphosphate  (cytosol)
   Genes: WP_086742563.1 or WP_086743256.1

59. 3',5'-cyclic-nucleotide phosphodiesterase (PDE4), EC 3.1.4.35
   3',5'-Cyclic GMP + H2O => GMP + H+  (cytosol)
   Genes: WP_086742461.1 or WP_086745380.1

60. Guanylate kinase (GMP:ATP) (GK1), EC 2.7.4.8
   ATP + GMP <=> ADP + GDP  (cytosol)
   Genes: WP_086744675.1

61. 5'-nucleotidase (GMP) (NTD9), EC 3.1.3.5
   GMP + H2O => Guanosine + Phosphate  (cytosol)
   Genes: WP_086742161.1 or WP_086744404.1

62. Guanosine kinase (GSNK), EC 2.7.1.73
   ATP + Guanosine => ADP + GMP + H+  (cytosol)
   Genes: WP_086744668.1

63. Linear diguanylate phosphodiesterase (LDGUNPD)
   H2O + 5-Phosphoguanylyl(3->5)guanosine => 2 GMP + H+  (cytosol)

64. Nucleoside-diphosphate kinase (ATP:GDP) (NDPK1), EC 2.7.4.6
   ATP + GDP <=> ADP + GTP  (cytosol)
   Genes: WP_086743651.1 or WP_086744594.1

65. Nucleoside-diphosphate kinase (ATP:UDP) (NDPK2), EC 2.7.4.6
   ATP + UDP <=> ADP + UTP  (cytosol)
   Genes: WP_086743651.1 or WP_086744594.1

66. Nucleoside triphosphate pyrophosphorylase (utp) (NTPP8), EC 3.6.1.8
   H2O + UTP => H+ + Diphosphate + UMP  (cytosol)
   Genes: WP_086744015.1

67. Ribonucleoside triphosphate reductase  UTP (RNTR4), EC 1.17.4.2
   Reduced thioredoxin + UTP => DUTP + H2O + Oxidized thioredoxin  (cytosol)
   Genes: WP_086744542.1

68. Nicotinate-nucleotide adenylyltransferase (NNATr), EC 2.7.7.18
   ATP + H+ + Nicotinate D-ribonucleotide <=> Deamino-NAD+ + Diphosphate  (cytosol)
   Genes: WP_086742917.1

69. 5'-nucleotidase (XMP) (NTD10pp), EC 3.1.3.5
   H2O + Xanthosine 5'-phosphate => Phosphate + Xanthosine  (periplasm)
   Genes: WP_086742161.1

70. 5'-nucleotidase (IMP) (NTD11pp), EC 3.1.3.5
   H2O + IMP => Inosine + Phosphate  (periplasm)
   Genes: WP_086742161.1

71. 5'-nucleotidase (dIMP) (periplasm) (NTD12pp)
   DIMP + H2O => Deoxyinosine + Phosphate  (periplasm)
   Genes: WP_086742161.1

72. 5'-nucleotidase (dUMP) (NTD1pp), EC 3.1.3.89
   DUMP + H2O => Deoxyuridine + Phosphate  (periplasm)
   Genes: WP_086742161.1

73. 5'-nucleotidase (UMP) (NTD2pp), EC 3.1.3.5
   H2O + UMP => Phosphate + Uridine  (periplasm)
   Genes: WP_086742161.1

74. 5'-nucleotidase (dCMP) (NTD3pp), EC 3.1.3.89
   DCMP + H2O => Deoxycytidine + Phosphate  (periplasm)
   Genes: WP_086742161.1

75. 5'-nucleotidase (CMP) (NTD4), EC 3.1.3.91
   CMP + H2O => Cytidine + Phosphate  (cytosol)
   Genes: WP_086742161.1 or WP_086744404.1

76. Cytidine deaminase (CYTD), EC 3.5.4.5
   Cytidine + H+ + H2O => Ammonium + Uridine  (cytosol)
   Genes: WP_086743553.1

77. Cytidine kinase (GTP) (CYTDK2), EC 2.7.1.48
   Cytidine + GTP => CMP + GDP + H+  (cytosol)
   Genes: WP_086745562.1

78. 5'-nucleotidase (CMP) (NTD4pp), EC 3.1.3.91
   CMP + H2O => Cytidine + Phosphate  (periplasm)
   Genes: WP_086742161.1

79. 5'-nucleotidase (dTMP) (NTD5pp), EC 3.1.3.89
   DTMP + H2O => Phosphate + Thymidine  (periplasm)
   Genes: WP_086742161.1

80. 5'-nucleotidase (dAMP) (NTD6pp), EC 3.1.3.89
   DAMP + H2O => Deoxyadenosine + Phosphate  (periplasm)
   Genes: WP_086742161.1

81. 5'-nucleotidase (AMP) (NTD7), EC 3.1.3.5
   AMP + H2O => Adenosine + Phosphate  (cytosol)
   Genes: WP_086742161.1 or WP_086744404.1

82. Adenosine deaminase (ADA), EC 3.5.4.4
   Adenosine + H+ + H2O => Inosine + Ammonium  (cytosol)
   Genes: WP_086746037.1

83. Adenosine kinase (ADNK1), EC 2.7.1.74
   Adenosine + ATP => ADP + AMP + H+  (cytosol)
   Genes: WP_086743651.1

84. 5'-nucleotidase (AMP) (NTD7pp), EC 3.1.3.5
   AMP + H2O => Adenosine + Phosphate  (periplasm)
   Genes: WP_086742161.1

85. 5'-nucleotidase (dGMP) (NTD8pp), EC 3.1.3.89
   DGMP + H2O => Deoxyguanosine + Phosphate  (periplasm)
   Genes: WP_086742161.1

86. 5'-nucleotidase (GMP) (NTD9pp), EC 3.1.3.5
   GMP + H2O => Guanosine + Phosphate  (periplasm)
   Genes: WP_086742161.1

87. Nucleoside-triphosphatase (GTP) (NTP3), EC 3.6.5.6
   GTP + H2O => GDP + H+ + Phosphate  (cytosol)
   Genes: WP_086744248.1

88. Nucleoside triphosphate pyrophosphorylase (gtp) (NTPP2), EC 3.6.1.8
   GTP + H2O => GMP + H+ + Diphosphate  (cytosol)
   Genes: WP_086744015.1 or WP_086744179.1

89. Nucleoside triphosphate pyrophosphorylase (atp) (NTPP6), EC 3.6.1.8
   ATP + H2O => AMP + H+ + Diphosphate  (cytosol)
   Genes: WP_086744015.1

90. Nucleoside triphosphate tripolyhydrolase (NTPTP2)
   GTP + H2O => Guanosine + Inorganic triphosphate  (cytosol)
   Genes: WP_086742298.1

91. Pyruvate kinase(2) (PYK2), EC 2.7.1.40
   H+ + Phosphoenolpyruvate + UDP => Pyruvate + UTP  (cytosol)

92. Ribonucleoside-diphosphate reductase (ADP) (RNDR1), EC 1.17.4.1
   ADP + Reduced thioredoxin => DADP + H2O + Oxidized thioredoxin  (cytosol)
   Genes: WP_086746013.1 or (WP_086745073.1 and WP_086745074.1) or (WP_086744480.1 and WP_086745073.1 and WP_086745074.1) or (WP_086745073.1 and WP_086745074.1 and WP_086746013.1)

93. Deoxyadenylate kinase (DADK), EC 2.7.4.3
   ATP + DAMP <=> ADP + DADP  (cytosol)
   Genes: WP_086743651.1 or WP_086744334.1

94. Nucleoside-diphosphate kinase (ATP:dADP) (NDPK8), EC 2.7.4.6
   ATP + DADP <=> ADP + DATP  (cytosol)
   Genes: WP_086743651.1 or WP_086744594.1

95. DATP amine hydrolysis (spontaneous) (DATPHs)
   DATP + H+ + H2O => DITP + Ammonium  (cytosol)
   Genes: none (spontaneous)

96. Nucleoside triphosphate pyrophosphorylase (ditp) (NTPP10), EC 3.6.1.66
   DITP + H2O => DIMP + H+ + Diphosphate  (cytosol)
   Genes: WP_086744460.1

97. 5'-nucleotidase (dIMP) (NTD12)
   DIMP + H2O => Deoxyinosine + Phosphate  (cytosol)
   Genes: WP_086744404.1

98. Nucleoside triphosphate pyrophosphorylase (datp) (NTPP5), EC 3.6.1.19
   DATP + H2O => DAMP + H+ + Diphosphate  (cytosol)
   Genes: WP_086744015.1 or WP_086744928.1

99. 5'-nucleotidase (dAMP) (NTD6), EC 3.1.3.89
   DAMP + H2O => Deoxyadenosine + Phosphate  (cytosol)
   Genes: WP_086742161.1 or WP_086744404.1

100. Deoxyadenosine deaminase (DADA), EC 3.5.4.4
   Deoxyadenosine + H+ + H2O => Deoxyinosine + Ammonium  (cytosol)
   Genes: WP_086746037.1

101. Ribonucleoside-diphosphate reductase (GDP) (RNDR2), EC 1.17.4.1
   GDP + Reduced thioredoxin => DGDP + H2O + Oxidized thioredoxin  (cytosol)
   Genes: WP_086746013.1 or (WP_086745073.1 and WP_086745074.1) or (WP_086744480.1 and WP_086745073.1 and WP_086745074.1) or (WP_086745073.1 and WP_086745074.1 and WP_086746013.1)

102. Deoxyguanylate kinase (dGMP:ATP) (DGK1), EC 2.7.4.8
   ATP + DGMP <=> ADP + DGDP  (cytosol)
   Genes: WP_086744675.1

103. Nucleoside-diphosphate kinase (ATP:dGDP) (NDPK5), EC 2.7.4.6
   ATP + DGDP <=> ADP + DGTP  (cytosol)
   Genes: WP_086743651.1 or WP_086744594.1

104. Nucleoside triphosphate pyrophosphorylase (dgtp) (NTPP1), EC 3.6.1.19
   DGTP + H2O => DGMP + H+ + Diphosphate  (cytosol)
   Genes: WP_086744015.1 or WP_086744179.1

105. 5'-nucleotidase (dGMP) (NTD8), EC 3.1.3.89
   DGMP + H2O => Deoxyguanosine + Phosphate  (cytosol)
   Genes: WP_086742161.1 or WP_086744404.1

106. Nucleoside triphosphate tripolyhydrolase (NTPTP1), EC 3.1.5.1
   DGTP + H2O => Deoxyguanosine + Inorganic triphosphate  (cytosol)
   Genes: WP_086742298.1

107. Ribonucleoside-diphosphate reductase (UDP) (RNDR4), EC 1.17.4.1
   Reduced thioredoxin + UDP => DUDP + H2O + Oxidized thioredoxin  (cytosol)
   Genes: WP_086746013.1 or (WP_086745073.1 and WP_086745074.1) or (WP_086744480.1 and WP_086745073.1 and WP_086745074.1) or (WP_086745073.1 and WP_086745074.1 and WP_086746013.1)

108. Ribonucleoside triphosphate reductase  ATP (RNTR1), EC 1.17.4.2
   ATP + Reduced thioredoxin => DATP + H2O + Oxidized thioredoxin  (cytosol)
   Genes: WP_086744542.1

109. Ribonucleoside triphosphate reductase  GTP (RNTR2), EC 1.17.4.2
   GTP + Reduced thioredoxin => DGTP + H2O + Oxidized thioredoxin  (cytosol)
   Genes: WP_086744542.1

Genes: WP_086746037.1, WP_086743975.1, WP_086743651.1, WP_086742563.1, WP_086743256.1, WP_086743374.1, WP_086743659.1, WP_086744412.1, WP_086742586.1, WP_086744667.1, WP_086743553.1, WP_086745562.1, WP_086745067.1, WP_086744334.1, WP_086742285.1, WP_086744675.1, WP_086742464.1, WP_086742718.1, WP_086743145.1, WP_086743202.1, WP_086743286.1, WP_086743552.1, WP_086743648.1, WP_086743777.1, WP_086744171.1, WP_086744172.1, WP_086744376.1, WP_086744382.1, WP_086744425.1, WP_086744559.1, WP_086744632.1, WP_086744715.1, WP_086745509.1, WP_086745637.1, WP_086742201.1, WP_086745483.1, WP_086745560.1, WP_086744668.1, WP_086744594.1, WP_086742917.1, WP_086742161.1, WP_086743037.1, WP_086744404.1, WP_086746049.1, WP_086743036.1, WP_086744248.1, WP_086744015.1, WP_086744179.1, WP_086744460.1, WP_086744928.1, WP_086742298.1, WP_086742461.1, WP_086745380.1, WP_086745757.1, WP_086743990.1, WP_086746013.1, WP_086745073.1, WP_086745074.1, WP_086744480.1, WP_086744542.1, WP_086743917.1, WP_086745085.1, WP_086743716.1, WP_086745213.1